D-tagatose 6-phosphate degradation in Lysobacter silvisoli

Class: Carbohydrate metabolism. Proteins placed by automatic annotation (unreviewed entries).

Other members. Genes: DX914_13620 (A0A371K0Z4)
